Protein homeostasis > ubiquitin-proteasome system > ubiquitin-fold protein conjugation > MUB conjugation > ubiquitin-fold protein (MUB)
Marchantia polymorpha, MapMan bin assignment (MapMan store resource 538)

Identifier: 19.2.2.5.1
Parent bin: Protein homeostasis > ubiquitin-proteasome system > ubiquitin-fold protein conjugation > MUB conjugation

Genes assigned to this bin (1):
- mapoly0070s0081
